AGORA2 Bifidobacterium longum ERR2230052: Pyrimidine catabolism
Organism: Bifidobacterium longum ERR2230052
7 reactions and 5 genes.

reaction | equation | compartment | EC | gene rule | PMID
DUTP Diphosphatase | dUTP + H2O -> dUMP + H+ + Diphosphate | cytosol | 3.6.1.-, 3.6.1.23, 3.6.1.9 | ERR2230052.contigs.RAST.CDS.1694 | -
5-Nucleotidase (dUMP) | dUMP + H2O -> Deoxyuridine + phosphate | cytosol | 3.1.3.5, 3.1.3.89 | ERR2230052.contigs.RAST.CDS.225 or ERR2230052.contigs.RAST.CDS.237 or ERR2230052.contigs.RAST.CDS.236 | -
5-Nucleotidase (dCMP) | dCMP + H2O -> Deoxycytidine + phosphate | cytosol | 3.1.3.5, 3.1.3.89 | ERR2230052.contigs.RAST.CDS.237 or ERR2230052.contigs.RAST.CDS.236 or ERR2230052.contigs.RAST.CDS.225 | -
5-Nucleotidase (CMP) | CMP + H2O -> Cytidine + phosphate | cytosol | 3.1.3.5, 3.1.3.91 | ERR2230052.contigs.RAST.CDS.225 or ERR2230052.contigs.RAST.CDS.237 or ERR2230052.contigs.RAST.CDS.236 | -
5-Nucleotidase (dTMP) | dTMP + H2O -> phosphate + Thymidine | cytosol | 3.1.3.35, 3.1.3.5, 3.1.3.89 | ERR2230052.contigs.RAST.CDS.225 or ERR2230052.contigs.RAST.CDS.236 or ERR2230052.contigs.RAST.CDS.237 | -
P1,P4-Bis(5-nucleosyl)-tetraphosphate nucleotidohydrolase | H2O + P1,P4-Bis(5-uridyl) tetraphosphate; UppppU <-> 2 H+ + UMP + UTP | cytosol | 3.6.1.17 | ERR2230052.contigs.RAST.CDS.924 | -
5-Nucleotidase (UMP) | H2O + UMP -> phosphate + Uridine | cytosol | 3.1.3.5 | ERR2230052.contigs.RAST.CDS.236 or ERR2230052.contigs.RAST.CDS.237 or ERR2230052.contigs.RAST.CDS.225 | -

Genes: ERR2230052.contigs.RAST.CDS.1694, ERR2230052.contigs.RAST.CDS.225, ERR2230052.contigs.RAST.CDS.237, ERR2230052.contigs.RAST.CDS.236, ERR2230052.contigs.RAST.CDS.924